A KEGG organism pathway
Organism: Billgrantia diversa (Prokaryotes > Bacteria > other Gammaproteobacteria > Billgrantia)
Derived from the reference map by orthology, which does not show that the pathway is active here.

Reactions
L-Tyrosine => L-Tyrosyl-tRNA(Tyr). ATP + L-Tyrosine + tRNA(Tyr) <=> AMP + Diphosphate + L-Tyrosyl-tRNA(Tyr) (R02918, EC 6.1.1.1). Catalysed by tyrosyl-tRNA synthetase: HNO52_19460.
L-Alanine => L-Alanyl-tRNA. ATP + L-Alanine + tRNA(Ala) <=> AMP + Diphosphate + L-Alanyl-tRNA (R03038, EC 6.1.1.7). Catalysed by alanyl-tRNA synthetase: alaS (HNO52_02890).
L-Arginine => L-Arginyl-tRNA(Arg). ATP + L-Arginine + tRNA(Arg) <=> AMP + Diphosphate + L-Arginyl-tRNA(Arg) (R03646, EC 6.1.1.19). Catalysed by arginyl-tRNA synthetase: HNO52_02765.
L-Asparaginyl-tRNA(Asn) => L-Aspartyl-tRNA(Asn). L-Asparaginyl-tRNA(Asn) + L-Glutamate + Orthophosphate + ADP <=> L-Aspartyl-tRNA(Asn) + L-Glutamine + ATP + H2O (R04212, EC 6.3.5.6). Catalysed by aspartyl-tRNA(Asn)/glutamyl-tRNA(Gln) amidotransferase subunit A: HNO52_11405, HNO52_12460, gatA (HNO52_13480), HNO52_14900; aspartyl-tRNA(Asn)/glutamyl-tRNA(Gln) amidotransferase subunit B: gatB (HNO52_13485); aspartyl-tRNA(Asn)/glutamyl-tRNA(Gln) amidotransferase subunit C: gatC (HNO52_13475).
L-Cysteine => L-Cysteinyl-tRNA(Cys). ATP + L-Cysteine + tRNA(Cys) <=> AMP + Diphosphate + L-Cysteinyl-tRNA(Cys) (R03650, EC 6.1.1.16). Catalysed by cysteinyl-tRNA synthetase: HNO52_09880.
L-Glutamine => Glutaminyl-tRNA. ATP + L-Glutamine + tRNA(Gln) <=> AMP + Diphosphate + Glutaminyl-tRNA (R03652, EC 6.1.1.18). Catalysed by glutaminyl-tRNA synthetase: HNO52_09875.
Glutaminyl-tRNA => L-Glutamyl-tRNA(Gln). Glutaminyl-tRNA + L-Glutamate + Orthophosphate + ADP <=> L-Glutamyl-tRNA(Gln) + L-Glutamine + ATP + H2O (R03905, EC 6.3.5.7). Catalysed by aspartyl-tRNA(Asn)/glutamyl-tRNA(Gln) amidotransferase subunit A: HNO52_11405, HNO52_12460, gatA, HNO52_14900; aspartyl-tRNA(Asn)/glutamyl-tRNA(Gln) amidotransferase subunit B: gatB; aspartyl-tRNA(Asn)/glutamyl-tRNA(Gln) amidotransferase subunit C: gatC.
Glycine => Glycyl-tRNA(Gly). ATP + Glycine + tRNA(Gly) <=> AMP + Diphosphate + Glycyl-tRNA(Gly) (R03654, EC 6.1.1.14). Catalysed by glycyl-tRNA synthetase alpha chain: glyQ (HNO52_00045); glycyl-tRNA synthetase beta chain: HNO52_00040.
L-Histidine => L-Histidyl-tRNA(His). ATP + L-Histidine + tRNA(His) <=> AMP + Diphosphate + L-Histidyl-tRNA(His) (R03655, EC 6.1.1.21). Catalysed by histidyl-tRNA synthetase: hisS (HNO52_17550).
L-Isoleucine => L-Isoleucyl-tRNA(Ile). ATP + L-Isoleucine + tRNA(Ile) <=> AMP + Diphosphate + L-Isoleucyl-tRNA(Ile) (R03656, EC 6.1.1.5). Catalysed by isoleucyl-tRNA synthetase: ileS (HNO52_17900).
L-Leucine => L-Leucyl-tRNA. ATP + L-Leucine + tRNA(Leu) <=> AMP + Diphosphate + L-Leucyl-tRNA (R03657, EC 6.1.1.4). Catalysed by leucyl-tRNA synthetase: HNO52_12690.
L-Lysine => L-Lysyl-tRNA. ATP + L-Lysine + tRNA(Lys) <=> AMP + Diphosphate + L-Lysyl-tRNA (R03658, EC 6.1.1.6). Catalysed by lysyl-tRNA synthetase, class II: lysS (HNO52_02365).
L-Methionine => L-Methionyl-tRNA. ATP + L-Methionine + tRNA(Met) <=> AMP + Diphosphate + L-Methionyl-tRNA (R03659, EC 6.1.1.10). Catalysed by methionyl-tRNA synthetase: metG (HNO52_11925).
L-Methionyl-tRNA + 10-Formyltetrahydrofolate <=> Tetrahydrofolate + N-Formylmethionyl-tRNA (R03940, EC 2.1.2.9). Catalysed by methionyl-tRNA formyltransferase: fmt (HNO52_17620).
L-Phenylalanine => L-Phenylalanyl-tRNA(Phe). ATP + L-Phenylalanine + tRNA(Phe) <=> AMP + Diphosphate + L-Phenylalanyl-tRNA(Phe) (R03660, EC 6.1.1.20). Catalysed by phenylalanyl-tRNA synthetase alpha chain: pheS (HNO52_10895); phenylalanyl-tRNA synthetase beta chain: pheT (HNO52_10890).
L-Proline => L-Prolyl-tRNA(Pro). ATP + L-Proline + tRNA(Pro) <=> AMP + Diphosphate + L-Prolyl-tRNA(Pro) (R03661, EC 6.1.1.15). Catalysed by prolyl-tRNA synthetase: HNO52_08185.
L-Serine => L-Seryl-tRNA(Ser). ATP + L-Serine + tRNA(Ser) <=> AMP + Diphosphate + L-Seryl-tRNA(Ser) (R03662, EC 6.1.1.11). Catalysed by seryl-tRNA synthetase: serS (HNO52_14340).
L-Threonine => L-Threonyl-tRNA(Thr). ATP + L-Threonine + tRNA(Thr) <=> AMP + Diphosphate + L-Threonyl-tRNA(Thr) (R03663, EC 6.1.1.3). Catalysed by threonyl-tRNA synthetase: thrS (HNO52_10915).
L-Tryptophan => L-Tryptophanyl-tRNA(Trp). ATP + L-Tryptophan + tRNA(Trp) <=> AMP + Diphosphate + L-Tryptophanyl-tRNA(Trp) (R03664, EC 6.1.1.2). Catalysed by tryptophanyl-tRNA synthetase: trpS (HNO52_02500).
L-Valine => L-Valyl-tRNA(Val). ATP + L-Valine + tRNA(Val) <=> AMP + Diphosphate + L-Valyl-tRNA(Val) (R03665, EC 6.1.1.9). Catalysed by valyl-tRNA synthetase: HNO52_17755.
L-Aspartate => L-Aspartyl-tRNA(Asp). tRNA(Asp) + L-Aspartate + ATP <=> L-Aspartyl-tRNA(Asp) + Diphosphate + AMP (R05577, EC 6.1.1.12). Catalysed by aspartyl-tRNA synthetase: aspS (HNO52_10545).
L-Glutamate => L-Glutamyl-tRNA(Glu). tRNA(Glu) + L-Glutamate + ATP <=> L-Glutamyl-tRNA(Glu) + Diphosphate + AMP (R05578, EC 6.1.1.17). Catalysed by glutamyl-tRNA synthetase: HNO52_06660.
L-Serine => L-Seryl-tRNA(Sec). ATP + L-Serine + tRNA(Sec) <=> AMP + Diphosphate + L-Seryl-tRNA(Sec) (R08218, EC 6.1.1.11). Catalysed by seryl-tRNA synthetase: serS.
L-Seryl-tRNA(Sec) => L-Selenocysteinyl-tRNA(Sec). L-Seryl-tRNA(Sec) + Selenophosphoric acid <=> L-Selenocysteinyl-tRNA(Sec) + Orthophosphate (R08219, EC 2.9.1.1). Catalysed by L-seryl-tRNA(Ser) seleniumtransferase: HNO52_20175.

Other genes on the map
HNO52_01800: tRNA-Ala [K14218]
HNO52_06665: tRNA-Ala [K14218]
HNO52_12475: tRNA-Ala [K14218]
HNO52_14250: tRNA-Ala [K14218]
HNO52_18490: tRNA-Ala [K14218]
HNO52_19445: tRNA-Ala [K14218]
HNO52_02910: tRNA-Arg [K14219]
HNO52_02915: tRNA-Arg [K14219]
HNO52_09815: tRNA-Arg [K14219]
HNO52_14895: tRNA-Arg [K14219]
HNO52_20330: tRNA-Arg [K14219]
HNO52_13685: tRNA-Asn [K14220]
HNO52_13690: tRNA-Asn [K14220]
HNO52_13695: tRNA-Asn [K14220]
HNO52_04430: tRNA-Asp [K14221]
HNO52_04435: tRNA-Asp [K14221]
HNO52_04445: tRNA-Asp [K14221]
HNO52_12500: tRNA-Cys [K14222]
HNO52_19330: tRNA-Gln [K14223]
HNO52_06670: tRNA-Glu [K14224]
HNO52_07080: tRNA-Glu [K14224]
HNO52_07090: tRNA-Glu [K14224]
HNO52_07100: tRNA-Glu [K14224]
HNO52_07085: tRNA-Gly [K14225]
HNO52_07095: tRNA-Gly [K14225]
HNO52_07105: tRNA-Gly [K14225]
HNO52_12495: tRNA-Gly [K14225]
HNO52_13965: tRNA-Gly [K14225]
HNO52_18460: tRNA-Gly [K14225]
HNO52_09820: tRNA-His [K14226]
HNO52_09825: tRNA-His [K14226]
HNO52_01790: tRNA-Ile [K14227]
HNO52_14260: tRNA-Ile [K14227]
HNO52_18500: tRNA-Ile [K14227]
HNO52_19450: tRNA-Ile [K14227]
HNO52_04510: tRNA-Leu [K14228]
HNO52_04515: tRNA-Leu [K14228]
HNO52_04520: tRNA-Leu [K14228]
HNO52_12505: tRNA-Leu [K14228]
HNO52_13160: tRNA-Leu [K14228]
HNO52_17465: tRNA-Leu [K14228]
HNO52_19620: tRNA-Leu [K14228]
HNO52_04135: tRNA-Lys [K14229]
HNO52_04140: tRNA-Lys [K14229]
HNO52_02230: tRNA-Met [K14230]
HNO52_04950: tRNA-Ile [K14230]
HNO52_13670: tRNA-Met [K14230]
HNO52_13700: tRNA-Met [K14230]
HNO52_19615: tRNA-Met [K14230]
HNO52_19335: tRNA-Phe [K14231]
HNO52_09810: tRNA-Pro [K14232]
HNO52_10990: tRNA-Pro [K14232]
HNO52_17945: tRNA-Pro [K14232]
HNO52_02905: tRNA-Ser [K14233]
HNO52_07135: tRNA-Ser [K14233]
HNO52_10205: tRNA-Ser [K14233]
HNO52_18455: tRNA-Thr [K14234]
HNO52_19325: tRNA-Thr [K14234]
HNO52_18450: tRNA-Trp [K14235]
HNO52_18465: tRNA-Tyr [K14236]
HNO52_04425: tRNA-Val [K14237]
HNO52_04440: tRNA-Val [K14237]
HNO52_09175: tRNA-Val [K14237]
HNO52_09180: tRNA-Val [K14237]
HNO52_20185: tRNA-Sec [K14238]

Name of this pathway: Aminoacyl-tRNA biosynthesis - Billgrantia diversa
KEGG pathway hamc00970
Class: Genetic Information Processing > Translation
